UMP biosynthesis via de novo pathway in Sodaliphilus pleomorphus

Class: Pyrimidine metabolism. Proteins placed by automatic annotation (unreviewed entries).

Sub-pathway: (S)-dihydroorotate from bicarbonate
Step 1 of 3: carbamoyl-phosphate synthase (glutamine-hydrolyzing) (EC 6.3.5.5); glutaminase (EC 3.5.1.2). Genes: carA (FYJ29_08860, A0A6L5XFC8)
  hydrogencarbonate + L-glutamine + 2 ATP + H2O = carbamoyl phosphate + L-glutamate + 2 ADP + phosphate + 2 H(+) [RHEA:18633]
  L-glutamine + H2O = L-glutamate + NH4(+) [RHEA:15889]
Step 2 of 3: aspartate carbamoyltransferase (EC 2.1.3.2). Genes: pyrB (FYJ29_01255, A0A6L5XAX8)
  carbamoyl phosphate + L-aspartate = N-carbamoyl-L-aspartate + phosphate + H(+) [RHEA:20013]

Sub-pathway: UMP from orotate
Step 1 of 2: orotate phosphoribosyltransferase (EC 2.4.2.10). Genes: pyrE (FYJ29_05965, A0A6L5XAB4)
  orotidine 5'-phosphate + diphosphate = orotate + 5-phospho-alpha-D-ribose 1-diphosphate [RHEA:10380]
Step 2 of 2: orotidine-5'-phosphate decarboxylase (EC 4.1.1.23). Genes: pyrF (FYJ29_08885, A0A6L5XDS8)
  orotidine 5'-phosphate + H(+) = UMP + CO2 [RHEA:11596]

Not placed at a step:
Member. Genes: pyrD (FYJ29_01970, A0A6L5XCS2)
  (S)-dihydroorotate + A = orotate + AH2 [RHEA:18073]
